Organism: Mus musculus
Source: Rat Genome Database disease ontology annotations
Evidence codes: ISO sequence orthology

Genes annotated directly (1):
- Corin (corin, serine peptidase): ISO from ClinVar; ISO from OMIM

Disease: atrial hypertrophic cardiomyopathy 30
A familial hypertrophic cardiomyopathy characterized by atrial arrhythmias, including flutter and fibrillation, atrial structural abnormalities with hypertrophic cardiomyopathy and fibrosis, and hypertension and that has material basis in homozygous mutation in the CORIN gene on chromosome 4p12.
Identifier: DOID:0061403
Synonyms: CMH30; FAMILIAL HYPERTROPHIC CARDIOMYOPATHY 30, ATRIAL
Parent terms: is a autosomal recessive disease; is a familial hypertrophic cardiomyopathy
